Cellulose degradation in Exophiala dermatitidis NIH/UT8656

Class: Glycan metabolism. Proteins placed by automatic annotation (unreviewed entries).

Other members. Genes: HMPREF1120_01224 (H6BME2), HMPREF1120_02733 (H6BQH2)
